Organism: Dyadobacter sediminis. Proteins placed by automatic annotation (unreviewed entries).

Sub-pathway: D-glyceraldehyde 3-phosphate and beta-D-fructose 6-phosphate from D-ribose 5-phosphate and D-xylulose 5-phosphate (non-oxidative stage)
Step 2 of 3: transaldolase (EC 2.2.1.2). Genes: fsa (FEM55_13820, A0A5R9KAL6), tal (FEM55_01075, A0A5R9KHY0)
  D-sedoheptulose 7-phosphate + D-glyceraldehyde 3-phosphate = D-erythrose 4-phosphate + beta-D-fructose 6-phosphate [RHEA:17053]

Sub-pathway: D-ribulose 5-phosphate from D-glucose 6-phosphate (oxidative stage)
Step 1 of 3: glucose-6-phosphate dehydrogenase (NADP(+)) (EC 1.1.1.49); glucose-6-phosphate dehydrogenase [NAD(P)(+)] (EC 1.1.1.363). Genes: zwf (FEM55_14360, A0A5R9KAZ8)
  D-glucose 6-phosphate + NADP(+) = 6-phospho-D-glucono-1,5-lactone + NADPH + H(+) [RHEA:15841]
Step 2 of 3: 6-phosphogluconolactonase (EC 3.1.1.31). Genes: pgl (FEM55_14365, A0A5R9KAX3)
  6-phospho-D-glucono-1,5-lactone + H2O = 6-phospho-D-gluconate + H(+) [RHEA:12556]
Step 3 of 3: phosphogluconate dehydrogenase (NADP(+)-dependent, decarboxylating) (EC 1.1.1.44). Genes: gndA (FEM55_14355, A0A5R9KAZ5)
  6-phospho-D-gluconate + NADP(+) = D-ribulose 5-phosphate + CO2 + NADPH [RHEA:10116]

Pathway: pentose phosphate pathway (carbohydrate degradation) in Dyadobacter sediminis.
